Organism: Microlunatus flavus. Proteins placed by automatic annotation (unreviewed entries).

Other members. Genes: SAMN05421756_106167 (A0A1H9JDL9)

Pathway: phospholipid metabolism (lipid metabolism) in Microlunatus flavus.
